Organism: Galdieria sulphuraria
Source: MapMan bin assignment (Mercator4 X4, Ensembl Plants 39)

Genes assigned to this bin (2):
- Gasu_39030 (G protein beta subunit-like protein)
- Gasu_50600 (G protein beta subunit-like protein)

MapMan bin: Multi-process regulation > TOR signalling pathway > TORC complex > LST8 component
Identifier: 27.2.1.3
Parent bin: Multi-process regulation > TOR signalling pathway > TORC complex
